EMBL GEMs Desulfovibrio fructosivorans JJ: Amino acids and related molecules
Organism: Desulfovibrio fructosivorans JJ
12 reactions and 10 genes.
The model file names no subsystems; reactions are grouped by the subsystem or pathway that their identifiers have in BiGG, VMH, KEGG or MetaCyc, so a group may be only a fragment of its pathway.

- Acetyl-CoA + H2O + 2,3,4,5-Tetrahydrodipicolinate -> CoA + N Acetyl L 2 amino 6 oxopimelate in the cytosol. Tetrahydrodipicolinate acetyltransferase (EC 2.3.1.-, 2.3.1.89), encoded by WP_005994272.1.
- L-Glutamate + N Acetyl L 2 amino 6 oxopimelate -> 2-Oxoglutarate + N6 Acetyl LL 2 6 diaminopimelate in the cytosol. Acetyl L L diaminopimelate aminotransferase, encoded by WP_005996100.1.
- H2O + N6 Acetyl LL 2 6 diaminopimelate <-> LL-2,6-Diaminoheptanedioate + Acetate in the cytosol. N6 acetyl LL 2 6 diaminoheptanedioate amidohydrolase, no gene assigned.
- L-Glutamine + 5-[(5-phospho-1-deoxyribulos-1-ylamino)methylideneamino]-1-(5-phosphoribosyl)imidazole-4-carboxamide -> 5-Amino-1-(5-Phospho-D-ribosyl)imidazole-4-carboxamide + D-erythro-1-(Imidazol-4-yl)glycerol 3-phosphate + L-Glutamate + 2 H+ in the cytosol. Imidazole glycerol 3 phosphate synthase (EC 2.4.2.-, 4.1.3.-, 4.3.2.), encoded by WP_005992469.1.
- D-erythro-1-(Imidazol-4-yl)glycerol 3-phosphate + H+ -> H2O + 3-(Imidazol-4-yl)-2-oxopropyl phosphate in the cytosol. Imidazoleglycerol phosphate dehydratase (EC 4.2.1.19), encoded by WP_005993496.1.
- L-Glutamate + 3-(Imidazol-4-yl)-2-oxopropyl phosphate -> 2-Oxoglutarate + H+ + L-Histidinol phosphate in the cytosol. Histidinol phosphate transaminase (EC 2.6.1.9), encoded by WP_005992954.1 or WP_005994181.1.
- Carbamoyl phosphate + L Ornithine <-> L-Citrulline + H+ + Phosphate in the cytosol. Ornithine carbamoyltransferase (EC 2.1.3.3), encoded by WP_043794354.1.
- O-Succinyl-L-homoserine + Methanethiol -> H+ + L-Methionine + Succinate in the cytosol. O succinylhomoserine lyase  methanethiol (EC 4.2.99.9), no gene assigned.
- Hydrogen peroxide + L-Methionine -> H2O + L Methionine S oxide in the cytosol. L methionine S oxide reductase  H2O2, encoded by WP_005995481.1.
- Reduced thioredoxin + L Methionine S oxide -> H2O + L-Methionine + Oxidized thioredoxin in the cytosol. L methionine S oxide reductase  trdrd (EC 1.8.4.13, 1.8.4.14), encoded by WP_005995481.1.
- L-Cysteine + H2O -> H+ + Hydrogen sulfide + Ammonium + Pyruvate in the cytosol. Tryptophanase  L cysteine (EC 4.4.1.1, 4.4.1.28, 4.4.1.8), encoded by WP_005990792.1.
- L-Aspartate + 2-keto-4-methylthiobutyrate -> L-Methionine + Oxaloacetate in the cytosol. 2 keto 4 methylthiobutyrate transamination, encoded by WP_005996382.1.